Organism: Opitutus terrae PB90-1, genome GCF_000019965.1 (Verrucomicrobiota); 8 of 16 orthologous groups of one pathway present.

- RpoA, DNA-directed RNA polymerase, alpha subunit/40 kD subunit (COG0202): OTER_RS01000 (WP_012373030.1, 333 aa)
- RpoB, DNA-directed RNA polymerase, beta subunit/140 kD subunit (COG0085): OTER_RS01155 (WP_012373061.1, 1259 aa)
- RpoC, DNA-directed RNA polymerase, beta' subunit/160 kD subunit (COG0086): OTER_RS01150 (WP_012373060.1, 1384 aa)
- RpoD, DNA-directed RNA polymerase, sigma subunit (sigma70/sigma32) (COG0568): OTER_RS17050 (WP_012376175.1, 353 aa), OTER_RS22255 (WP_237702410.1, 277 aa)
- RpoE, DNA-directed RNA polymerase specialized sigma subunit, sigma24 family (COG1595): OTER_RS00410 (WP_012372910.1, 564 aa), OTER_RS01500 (WP_012373127.1, 182 aa), OTER_RS01650 (WP_012373154.1, 194 aa), OTER_RS01800 (WP_012373185.1, 218 aa), OTER_RS02910 (WP_148217983.1, 191 aa), OTER_RS03195 (WP_012373463.1, 211 aa), OTER_RS03295 (WP_012373483.1, 189 aa), OTER_RS06795 (WP_012374165.1, 560 aa), OTER_RS07030 (WP_012374211.1, 189 aa), OTER_RS07255 (WP_012374255.1, 217 aa), OTER_RS07810 (WP_012374363.1, 164 aa), OTER_RS07895 (WP_237702463.1, 210 aa), OTER_RS08060 (WP_012374414.1, 192 aa), OTER_RS08370 (WP_012374473.1, 171 aa), OTER_RS08820 (WP_012374552.1, 194 aa), OTER_RS09090 (WP_012374606.1, 202 aa), OTER_RS09385 (WP_012374669.1, 536 aa), OTER_RS10050 (WP_012374805.1, 179 aa), OTER_RS10620 (WP_052300359.1, 171 aa), OTER_RS11415 (WP_012375074.1, 171 aa), OTER_RS12275 (WP_012375240.1, 193 aa), OTER_RS12620 (WP_044891752.1, 189 aa), OTER_RS13010 (WP_012375386.1, 180 aa), OTER_RS14130 (WP_012375604.1, 512 aa), OTER_RS15865 (WP_012375943.1, 290 aa), OTER_RS15985 (WP_012375967.1, 179 aa), OTER_RS16130 (WP_237702374.1, 262 aa), OTER_RS17695 (WP_044891861.1, 185 aa), OTER_RS18605 (WP_012376490.1, 247 aa), OTER_RS18790 (WP_012376524.1, 186 aa), OTER_RS18995 (WP_044891889.1, 221 aa), OTER_RS19095 (WP_012376583.1, 177 aa), OTER_RS21020 (WP_012376964.1, 472 aa), OTER_RS21080 (WP_012376975.1, 186 aa), OTER_RS21100 (WP_012376979.1, 196 aa), OTER_RS21220 (WP_012377003.1, 407 aa), OTER_RS22230 (WP_012377188.1, 192 aa), OTER_RS23440 (WP_012372909.1, 459 aa), OTER_RS23610 (WP_012373541.1, 524 aa), OTER_RS24120 (WP_012375064.1, 499 aa), OTER_RS24135 (WP_052300371.1, 203 aa), OTER_RS24550 (WP_012376859.1, 384 aa)
- RpoN, DNA-directed RNA polymerase specialized sigma subunit, sigma54 homolog (COG1508): OTER_RS13435 (WP_012375466.1, 498 aa)
- RpoZ, DNA-directed RNA polymerase, subunit K/omega (COG1758): OTER_RS13770 (WP_237702361.1, 86 aa)
- FliA, DNA-directed RNA polymerase specialized sigma subunit (COG1191): OTER_RS02025 (WP_012373230.1, 262 aa), OTER_RS05365 (WP_012373875.1, 240 aa)
Not found in this genome: RpoE (COG3343), RpoEps (COG5503), RpoF (COG1460), RPB5 (COG2012), RPB7 (COG1095), RPB9 (COG1594), RPB11 (COG1761), RPC10 (COG1996)

Pathway or system: RNA polymerase.
